Polyprenyl Metabolism in Marivita cryptomonadis CL SK44
Subsystem of EMBL GEMs Marivita cryptomonadis CL SK44, a genome-scale metabolic model of Marivita cryptomonadis CL SK44. It holds 5 reactions and 2 genes.
The model file names no subsystems; reactions are grouped by the subsystem or pathway that their identifiers have in BiGG, VMH, KEGG or MetaCyc, so a group may be only a fragment of its pathway.

1. DCPDPS
   Farnesyl diphosphate + 7 Isopentenyl diphosphate -> 7 Diphosphate + (E,E,E,E,E,E,E,Z,Z) Decaprenyl diphosphate  (cytosol)

2. UDPDPS2
   Isopentenyl diphosphate + (E,E,E,E,E,E,E,Z,Z) Decaprenyl diphosphate -> Diphosphate + Undecaprenyl diphosphate  (cytosol)
   Genes: MCRY_RS14160 [WP_085631001_1]

3. Decaprenyl synthase, EC 2.5.1.91
   Farnesyl diphosphate + 7 Isopentenyl diphosphate -> 7 Diphosphate + All trans Decaprenyl diphosphate  (cytosol)
   Genes: MCRY_RS14160 [WP_085631001_1]

4. Undecaprenyl-diphosphate synthase
   Isopentenyl diphosphate + All trans Decaprenyl diphosphate -> Diphosphate + Undecaprenyl diphosphate  (cytosol)
   Genes: MCRY_RS14160 [WP_085631001_1]

5. 2C-methyl-D-erythritol 2,4 cyclodiphosphate dehydratase
   2-C-methyl-D-erythritol 2,4-cyclodiphosphate + H+ -> 1-hydroxy-2-methyl-2-(E)-butenyl 4-diphosphate + H2O  (cytosol)
   Genes: ispG [WP_085630142_1]

Genes: MCRY_RS14160, ispG